FANhyb_rscf00001324.1.g00001.1 targets
Fragaria x ananassa, PlantRegMap

Method: promoter scan with the factor's binding motif, no further support

Genes with the motif in their promoter (450):
FANhyb_icon00003275_a.1.g00001.1, FANhyb_icon00021087_a.1.g00001.1, FANhyb_rscf00001626.1.g00004.1, FANhyb_icon00031290_a.1.g00001.1, FANhyb_icon00039732_a.1.g00001.1, FANhyb_rscf00000008.1.g00008.1, FANhyb_rscf00000017.1.g00034.1, FANhyb_rscf00000368.1.g00001.1, FANhyb_rscf00000713.1.g00003.1, FANhyb_icon00013266_a.1.g00001.1, FANhyb_icon00002697_a.1.g00001.1, FANhyb_rscf00000724.1.g00001.1, FANhyb_rscf00005525.1.g00002.1, FANhyb_rscf00000033.1.g00027.1, FANhyb_rscf00000659.1.g00003.1, FANhyb_rscf00000043.1.g00025.1, FANhyb_rscf00000328.1.g00004.1, FANhyb_rscf00004091.1.g00001.1, FANhyb_icon00012951_a.1.g00001.1, FANhyb_icon00001242_a.1.g00001.1, FANhyb_rscf00001612.1.g00003.1, FANhyb_rscf00000019.1.g00023.1, FANhyb_rscf00003532.1.g00002.1, FANhyb_icon20415763_s.1.g00002.1, FANhyb_rscf00003002.1.g00002.1,
FANhyb_rscf00003077.1.g00001.1, FANhyb_rscf00000050.1.g00001.1, FANhyb_icon00000194_a.1.g00001.1, FANhyb_rscf00000849.1.g00006.1, FANhyb_icon00009964_a.1.g00001.1, FANhyb_rscf00000266.1.g00010.1, FANhyb_rscf00000322.1.g00008.1, FANhyb_rscf00001339.1.g00002.1, FANhyb_rscf00001126.1.g00003.1, FANhyb_rscf00003076.1.g00001.1, FANhyb_rscf00005288.1.g00001.1, FANhyb_rscf00000179.1.g00001.1, FANhyb_icon00000420_a.1.g00001.1, FANhyb_rscf00006355.1.g00001.1, FANhyb_rscf00000454.1.g00003.1, FANhyb_icon00028328_a.1.g00001.1, FANhyb_rscf00000183.1.g00003.1, FANhyb_icon00026536_a.1.g00001.1, FANhyb_rscf00000018.1.g00026.1, FANhyb_icon00026077_a.1.g00001.1, FANhyb_rscf00003443.1.g00001.1, FANhyb_rscf00003372.1.g00001.1, FANhyb_rscf00000963.1.g00002.1, FANhyb_icon17606293_o.1.g00001.1, FANhyb_rscf00000278.1.g00001.1,
FANhyb_rscf00001043.1.g00001.1, FANhyb_rscf00000675.1.g00006.1, FANhyb_rscf00000627.1.g00003.1, FANhyb_icon00036074_a.1.g00001.1, FANhyb_icon00002869_a.1.g00001.1, FANhyb_icon20065621_s.1.g00001.1, FANhyb_rscf00001339.1.g00001.1, FANhyb_rscf00000106.1.g00002.1, FANhyb_rscf00000327.1.g00007.1, FANhyb_icon00033206_a.1.g00001.1, FANhyb_rscf00000769.1.g00001.1, FANhyb_rscf00000044.1.g00001.1, FANhyb_rscf00000127.1.g00007.1, FANhyb_icon00001204_a.1.g00001.1, FANhyb_rscf00001796.1.g00001.1, FANhyb_icon00001830_a.1.g00001.1, FANhyb_rscf00000191.1.g00010.1, FANhyb_icon19445531_s.1.g00001.1, FANhyb_icon00007062_a.1.g00001.1, FANhyb_icon00016844_a.1.g00001.1, FANhyb_rscf00001090.1.g00003.1, FANhyb_icon00008343_a.1.g00001.1, FANhyb_rscf00000030.1.g00010.1, FANhyb_rscf00000442.1.g00010.1, FANhyb_rscf00000267.1.g00013.1,
FANhyb_rscf00002388.1.g00001.1, FANhyb_rscf00001039.1.g00003.1, FANhyb_rscf00002468.1.g00002.1, FANhyb_icon00005052_a.1.g00001.1, FANhyb_rscf00000446.1.g00007.1, FANhyb_icon00001785_a.1.g00001.1, FANhyb_icon00003246_a.1.g00001.1, FANhyb_icon00010766_a.1.g00001.1, FANhyb_rscf00000057.1.g00012.1, FANhyb_icon00029569_a.1.g00001.1, FANhyb_icon19934465_s.1.g00001.1, FANhyb_icon00003811_a.1.g00001.1, FANhyb_icon20421385_s.1.g00001.1, FANhyb_rscf00001961.1.g00001.1, FANhyb_rscf00002712.1.g00003.1, FANhyb_rscf00000180.1.g00014.1, FANhyb_rscf00000234.1.g00002.1, FANhyb_rscf00000852.1.g00005.1, FANhyb_rscf00000321.1.g00003.1, FANhyb_rscf00001512.1.g00003.1, FANhyb_rscf00003362.1.g00002.1, FANhyb_rscf00000139.1.g00013.1, FANhyb_rscf00004560.1.g00001.1, FANhyb_rscf00000291.1.g00010.1, FANhyb_rscf00000211.1.g00013.1,
FANhyb_rscf00000359.1.g00010.1, FANhyb_icon00005899_a.1.g00001.1, FANhyb_rscf00002316.1.g00001.1, FANhyb_rscf00000969.1.g00002.1, FANhyb_rscf00000244.1.g00009.1, FANhyb_rscf00000122.1.g00007.1, FANhyb_rscf00000100.1.g00006.1, FANhyb_icon00019548_a.1.g00001.1, FANhyb_rscf00000772.1.g00007.1, FANhyb_rscf00006942.1.g00001.1, FANhyb_rscf00000038.1.g00015.1, FANhyb_rscf00006253.1.g00001.1, FANhyb_rscf00001829.1.g00001.1, FANhyb_icon00007446_a.1.g00001.1, FANhyb_icon00020464_a.1.g00001.1, FANhyb_rscf00006311.1.g00001.1, FANhyb_icon00005385_a.1.g00001.1, FANhyb_icon00033757_a.1.g00001.1, FANhyb_icon20211107_s.1.g00001.1, FANhyb_rscf00000438.1.g00003.1, FANhyb_icon16263237_s.1.g00001.1, FANhyb_rscf00001970.1.g00002.1, FANhyb_icon00009785_a.1.g00001.1, FANhyb_rscf00001938.1.g00001.1, FANhyb_rscf00000169.1.g00016.1,
FANhyb_rscf00002316.1.g00002.1, FANhyb_rscf00000845.1.g00001.1, FANhyb_rscf00001132.1.g00004.1, FANhyb_rscf00000977.1.g00006.1, FANhyb_rscf00000183.1.g00011.1, FANhyb_rscf00000640.1.g00004.1, FANhyb_rscf00000007.1.g00042.1, FANhyb_rscf00006129.1.g00001.1, FANhyb_icon00045086_a.1.g00001.1, FANhyb_rscf00000528.1.g00003.1, FANhyb_rscf00006480.1.g00001.1, FANhyb_rscf00002870.1.g00002.1, FANhyb_rscf00000168.1.g00008.1, FANhyb_rscf00000538.1.g00007.1, FANhyb_rscf00000219.1.g00012.1, FANhyb_icon00008345_a.1.g00001.1, FANhyb_icon00001441_a.1.g00001.1, FANhyb_rscf00000172.1.g00013.1, FANhyb_icon00002723_a.1.g00001.1, FANhyb_rscf00003726.1.g00002.1, FANhyb_rscf00000266.1.g00002.1, FANhyb_rscf00002609.1.g00002.1, FANhyb_icon00004327_a.1.g00001.1, FANhyb_rscf00001158.1.g00004.1, FANhyb_rscf00001593.1.g00002.1,
FANhyb_rscf00000966.1.g00002.1, FANhyb_rscf00000045.1.g00010.1, FANhyb_rscf00000758.1.g00002.1, FANhyb_icon00017276_a.1.g00001.1, FANhyb_rscf00001421.1.g00001.1, FANhyb_icon00016004_a.1.g00001.1, FANhyb_icon00011106_a.1.g00001.1, FANhyb_icon00014586_a.1.g00001.1, FANhyb_rscf00002944.1.g00001.1, FANhyb_rscf00000130.1.g00010.1, FANhyb_rscf00000103.1.g00002.1, FANhyb_icon00024537_a.1.g00001.1, FANhyb_rscf00005068.1.g00001.1, FANhyb_icon00001112_a.1.g00001.1, FANhyb_icon00001730_a.1.g00001.1, FANhyb_rscf00002068.1.g00001.1, FANhyb_rscf00004296.1.g00002.1, FANhyb_rscf00000553.1.g00008.1, FANhyb_icon00003888_a.1.g00001.1, FANhyb_rscf00003313.1.g00001.1, FANhyb_icon19456657_s.1.g00001.1, FANhyb_rscf00000970.1.g00005.1, FANhyb_rscf00000030.1.g00018.1, FANhyb_rscf00007004.1.g00001.1, FANhyb_rscf00000489.1.g00007.1,
FANhyb_icon00012587_a.1.g00001.1, FANhyb_rscf00001798.1.g00003.1, FANhyb_rscf00000542.1.g00003.1, FANhyb_rscf00000397.1.g00002.1, FANhyb_rscf00000139.1.g00014.1, FANhyb_rscf00003776.1.g00002.1, FANhyb_icon00008254_a.1.g00001.1, FANhyb_icon00005210_a.1.g00001.1, FANhyb_rscf00000317.1.g00004.1, FANhyb_rscf00000062.1.g00006.1, FANhyb_icon00015753_a.1.g00001.1, FANhyb_rscf00001704.1.g00002.1, FANhyb_icon18992867_o.1.g00001.1, FANhyb_rscf00004296.1.g00001.1, FANhyb_icon00000843_a.1.g00001.1, FANhyb_rscf00003054.1.g00002.1, FANhyb_icon00006763_a.1.g00001.1, FANhyb_rscf00000476.1.g00004.1, FANhyb_icon00001367_a.1.g00001.1, FANhyb_rscf00000034.1.g00023.1, FANhyb_icon00003711_a.1.g00001.1, FANhyb_icon00004954_a.1.g00001.1, FANhyb_rscf00000512.1.g00009.1, FANhyb_rscf00000014.1.g00031.1, FANhyb_rscf00000770.1.g00005.1,
FANhyb_rscf00000060.1.g00007.1, FANhyb_rscf00000079.1.g00014.1, FANhyb_icon00009128_a.1.g00001.1, FANhyb_icon00003191_a.1.g00001.1, FANhyb_rscf00000451.1.g00007.1, FANhyb_rscf00002031.1.g00002.1, FANhyb_icon00000206_a.1.g00001.1, FANhyb_rscf00000230.1.g00012.1, FANhyb_rscf00000051.1.g00010.1, FANhyb_icon00001147_a.1.g00001.1, FANhyb_icon00028332_a.1.g00001.1, FANhyb_rscf00000454.1.g00002.1, FANhyb_rscf00004329.1.g00001.1, FANhyb_rscf00000736.1.g00005.1, FANhyb_rscf00000709.1.g00005.1, FANhyb_rscf00000908.1.g00002.1, FANhyb_rscf00005320.1.g00001.1, FANhyb_rscf00000197.1.g00004.1, FANhyb_icon00020190_a.1.g00001.1, FANhyb_icon00000082_a.1.g00002.1, FANhyb_rscf00001577.1.g00002.1, FANhyb_rscf00000571.1.g00009.1, FANhyb_rscf00000467.1.g00001.1, FANhyb_rscf00007013.1.g00001.1, FANhyb_icon00025525_a.1.g00001.1,
FANhyb_rscf00000229.1.g00012.1, FANhyb_rscf00001186.1.g00003.1, FANhyb_rscf00000500.1.g00001.1, FANhyb_icon00003997_a.1.g00001.1, FANhyb_rscf00000210.1.g00001.1, FANhyb_icon00059418_a.1.g00001.1, FANhyb_rscf00000056.1.g00016.1, FANhyb_rscf00000044.1.g00010.1, FANhyb_rscf00000094.1.g00007.1, FANhyb_rscf00005282.1.g00001.1, FANhyb_icon00051286_a.1.g00001.1, FANhyb_icon00006405_a.1.g00001.1, FANhyb_rscf00000035.1.g00010.1, FANhyb_rscf00004225.1.g00002.1, FANhyb_icon00005958_a.1.g00001.1, FANhyb_rscf00005808.1.g00001.1, FANhyb_rscf00000035.1.g00009.1, FANhyb_icon00019741_a.1.g00001.1, FANhyb_icon00018978_a.1.g00001.1, FANhyb_rscf00002422.1.g00002.1, FANhyb_rscf00000876.1.g00002.1, FANhyb_icon00023515_a.1.g00001.1, FANhyb_rscf00000145.1.g00007.1, FANhyb_icon00000596_a.1.g00001.1, FANhyb_icon00002386_a.1.g00001.1,
FANhyb_rscf00000223.1.g00007.1, FANhyb_icon00026783_a.1.g00001.1, FANhyb_rscf00000032.1.g00021.1, FANhyb_icon00045773_a.1.g00001.1, FANhyb_rscf00005320.1.g00002.1, FANhyb_rscf00000800.1.g00003.1, FANhyb_rscf00000418.1.g00008.1, FANhyb_icon00001595_a.1.g00001.1, FANhyb_rscf00000286.1.g00010.1, FANhyb_rscf00006776.1.g00001.1, FANhyb_rscf00003306.1.g00001.1, FANhyb_rscf00000293.1.g00012.1, FANhyb_rscf00004483.1.g00001.1, FANhyb_rscf00003635.1.g00001.1, FANhyb_icon00008470_a.1.g00001.1, FANhyb_icon00047773_a.1.g00001.1, FANhyb_rscf00000864.1.g00005.1, FANhyb_rscf00000796.1.g00008.1, FANhyb_rscf00001025.1.g00003.1, FANhyb_rscf00000282.1.g00005.1, FANhyb_rscf00002615.1.g00002.1, FANhyb_icon00044437_a.1.g00001.1, FANhyb_rscf00000078.1.g00014.1, FANhyb_rscf00000079.1.g00004.1, FANhyb_rscf00000278.1.g00002.1,
FANhyb_rscf00002192.1.g00001.1, FANhyb_rscf00000228.1.g00008.1, FANhyb_rscf00000729.1.g00009.1, FANhyb_icon18857829_o.1.g00001.1, FANhyb_rscf00001320.1.g00002.1, FANhyb_rscf00000108.1.g00003.1, FANhyb_icon00004269_a.1.g00001.1, FANhyb_rscf00002171.1.g00001.1, FANhyb_icon00000919_a.1.g00001.1, FANhyb_rscf00000308.1.g00002.1, FANhyb_icon00009340_a.1.g00001.1, FANhyb_icon00013275_a.1.g00001.1, FANhyb_rscf00000162.1.g00016.1, FANhyb_rscf00000061.1.g00019.1, FANhyb_rscf00000691.1.g00006.1, FANhyb_rscf00000630.1.g00001.1, FANhyb_icon00009978_a.1.g00001.1, FANhyb_icon00011801_a.1.g00001.1, FANhyb_icon00000459_a.1.g00001.1, FANhyb_icon13533421_s.1.g00001.1, FANhyb_icon00049631_a.1.g00001.1, FANhyb_icon00025178_a.1.g00001.1, FANhyb_rscf00006412.1.g00001.1, FANhyb_rscf00000021.1.g00009.1, FANhyb_icon00009111_a.1.g00001.1,
FANhyb_icon00019900_a.1.g00001.1, FANhyb_icon00008529_a.1.g00001.1, FANhyb_rscf00000355.1.g00004.1, FANhyb_rscf00000881.1.g00003.1, FANhyb_rscf00000656.1.g00006.1, FANhyb_rscf00002377.1.g00001.1, FANhyb_icon00031319_a.1.g00001.1, FANhyb_rscf00004173.1.g00002.1, FANhyb_rscf00002136.1.g00001.1, FANhyb_rscf00002628.1.g00001.1, FANhyb_rscf00000873.1.g00002.1, FANhyb_rscf00001047.1.g00004.1, FANhyb_icon00002589_a.1.g00001.1, FANhyb_rscf00000501.1.g00002.1, FANhyb_icon20667258_s.1.g00001.1, FANhyb_rscf00000424.1.g00005.1, FANhyb_rscf00001512.1.g00002.1, FANhyb_rscf00001066.1.g00004.1, FANhyb_rscf00006616.1.g00001.1, FANhyb_rscf00003299.1.g00002.1, FANhyb_rscf00000095.1.g00001.1, FANhyb_rscf00002003.1.g00001.1, FANhyb_rscf00002522.1.g00001.1, FANhyb_rscf00001487.1.g00001.1, FANhyb_rscf00006477.1.g00001.1,
FANhyb_rscf00003776.1.g00001.1, FANhyb_icon00006403_a.1.g00001.1, FANhyb_icon00006798_a.1.g00001.1, FANhyb_rscf00000800.1.g00002.1, FANhyb_rscf00001942.1.g00001.1, FANhyb_rscf00000511.1.g00009.1, FANhyb_icon00005381_a.1.g00001.1, FANhyb_rscf00000085.1.g00002.1, FANhyb_rscf00000617.1.g00009.1, FANhyb_rscf00002549.1.g00001.1, FANhyb_icon00003599_a.1.g00001.1, FANhyb_rscf00000055.1.g00023.1, FANhyb_icon00013150_a.1.g00001.1, FANhyb_icon20355393_s.1.g00001.1, FANhyb_icon00004461_a.1.g00001.1, FANhyb_rscf00000637.1.g00003.1, FANhyb_rscf00004199.1.g00002.1, FANhyb_icon00009064_a.1.g00001.1, FANhyb_rscf00000082.1.g00014.1, FANhyb_rscf00000183.1.g00010.1, FANhyb_rscf00003793.1.g00001.1, FANhyb_rscf00000671.1.g00004.1, FANhyb_rscf00000880.1.g00003.1, FANhyb_rscf00004760.1.g00001.1, FANhyb_icon00014065_a.1.g00001.1,
FANhyb_rscf00000032.1.g00001.1, FANhyb_icon00000334_a.1.g00001.1, FANhyb_rscf00000345.1.g00010.1, FANhyb_rscf00000108.1.g00018.1, FANhyb_rscf00000180.1.g00013.1, FANhyb_rscf00000153.1.g00010.1, FANhyb_rscf00000107.1.g00015.1, FANhyb_rscf00000578.1.g00005.1, FANhyb_icon00006396_a.1.g00001.1, FANhyb_icon00012134_a.1.g00001.1, FANhyb_rscf00005916.1.g00001.1, FANhyb_icon00000600_a.1.g00001.1, FANhyb_rscf00000645.1.g00005.1, FANhyb_rscf00000271.1.g00004.1, FANhyb_rscf00001838.1.g00002.1, FANhyb_rscf00000004.1.g00028.1, FANhyb_rscf00000345.1.g00003.1, FANhyb_rscf00000265.1.g00004.1, FANhyb_icon00006879_a.1.g00001.1, FANhyb_icon00017697_a.1.g00001.1, FANhyb_rscf00000542.1.g00002.1, FANhyb_rscf00003931.1.g00001.1, FANhyb_rscf00000278.1.g00005.1, FANhyb_icon00018201_a.1.g00001.1, FANhyb_rscf00003759.1.g00001.1,
FANhyb_icon00002123_a.1.g00001.1, FANhyb_rscf00000663.1.g00004.1, FANhyb_rscf00000375.1.g00002.1, FANhyb_rscf00000463.1.g00007.1, FANhyb_icon00007210_a.1.g00001.1, FANhyb_rscf00001109.1.g00004.1, FANhyb_rscf00002512.1.g00001.1, FANhyb_icon00000064_a.1.g00001.1, FANhyb_rscf00002167.1.g00001.1, FANhyb_rscf00001108.1.g00005.1, FANhyb_rscf00004388.1.g00001.1, FANhyb_rscf00000930.1.g00002.1, FANhyb_rscf00000342.1.g00005.1, FANhyb_icon19185347_s.1.g00001.1, FANhyb_rscf00000282.1.g00010.1, FANhyb_rscf00000421.1.g00003.1, FANhyb_icon00015516_a.1.g00001.1, FANhyb_rscf00001646.1.g00001.1, FANhyb_rscf00000638.1.g00001.1, FANhyb_icon00005561_a.1.g00002.1, FANhyb_rscf00000883.1.g00007.1, FANhyb_rscf00000041.1.g00011.1, FANhyb_rscf00000025.1.g00003.1, FANhyb_rscf00004045.1.g00001.1, FANhyb_rscf00005830.1.g00001.1,
FANhyb_rscf00000311.1.g00007.1, FANhyb_rscf00000787.1.g00004.1, FANhyb_rscf00002838.1.g00002.1, FANhyb_icon00011406_a.1.g00001.1, FANhyb_rscf00001039.1.g00002.1, FANhyb_icon00000942_a.1.g00002.1, FANhyb_rscf00000122.1.g00004.1, FANhyb_rscf00001117.1.g00005.1, FANhyb_icon00022728_a.1.g00001.1, FANhyb_rscf00000130.1.g00002.1, FANhyb_icon20297271_s.1.g00001.1, FANhyb_rscf00000126.1.g00001.1, FANhyb_icon00026354_a.1.g00001.1, FANhyb_icon00015586_a.1.g00001.1, FANhyb_icon00007366_a.1.g00001.1, FANhyb_icon20269985_s.1.g00001.1, FANhyb_icon00014300_a.1.g00001.1, FANhyb_rscf00000353.1.g00003.1, FANhyb_rscf00006768.1.g00001.1, FANhyb_rscf00003438.1.g00001.1, FANhyb_rscf00005922.1.g00002.1, FANhyb_icon00048034_a.1.g00001.1, FANhyb_icon00041236_a.1.g00001.1, FANhyb_icon19571123_s.1.g00001.1, FANhyb_rscf00006814.1.g00001.1,
FANhyb_iscf00179424_s.1.g00001.1, FANhyb_icon00012167_a.1.g00001.1, FANhyb_rscf00001559.1.g00002.1, FANhyb_icon00039334_a.1.g00001.1, FANhyb_rscf00001478.1.g00003.1, FANhyb_rscf00001940.1.g00001.1, FANhyb_rscf00005517.1.g00001.1, FANhyb_icon00018236_a.1.g00001.1, FANhyb_rscf00000911.1.g00001.1, FANhyb_icon00005994_a.1.g00001.1, FANhyb_rscf00000361.1.g00008.1, FANhyb_icon00010022_a.1.g00001.1, FANhyb_rscf00000115.1.g00012.1, FANhyb_rscf00000125.1.g00004.1, FANhyb_rscf00000348.1.g00002.1, FANhyb_icon00050178_a.1.g00001.1, FANhyb_rscf00000799.1.g00003.1, FANhyb_rscf00000112.1.g00018.1, FANhyb_rscf00004678.1.g00001.1, FANhyb_icon00004085_a.1.g00001.1, FANhyb_icon00008195_a.1.g00001.1, FANhyb_rscf00000108.1.g00004.1, FANhyb_icon00003999_a.1.g00001.1, FANhyb_rscf00000356.1.g00005.1, FANhyb_rscf00000017.1.g00035.1
